Organism: Chenopodium quinoa
Source: MapMan bin assignment (MapMan store resource 546)

Genes assigned to this bin (3):
- aur62037193-ra
- aur62037187-ra
- aur62026878-ra

MapMan bin: RNA processing > RNA modification > mRNA polyadenylation > Cleavage and Polyadenylation Specificity Factor (CPSF) complex > component Pfs2/FY
Identifier: 16.2.2.2.7
Parent bin: RNA processing > RNA modification > mRNA polyadenylation > Cleavage and Polyadenylation Specificity Factor (CPSF) complex
